One subsystem of EMBL GEMs Nitratireductor soli ZZ 1, a genome-scale metabolic model of Nitratireductor soli ZZ 1: 6 reactions and 6 genes.
The model file names no subsystems; reactions are grouped by the subsystem or pathway that their identifiers have in BiGG, VMH, KEGG or MetaCyc, so a group may be only a fragment of its pathway.

reaction | equation | compartment | EC | gene rule | PMID
C180SN | Acetoacetyl-ACP + 23 H+ + 7 Malonyl-[acyl-carrier protein] + 16 Nicotinamide adenine dinucleotide phosphate - reduced -> 7 Acyl carrier protein + 7 CO2 + 8 H2O + 16 Nicotinamide adenine dinucleotide phosphate + Octadecanoyl-ACP (n-C18:0ACP) | cytosol | - | WP_048645870.1 and WP_048646023.1 and WP_048646268.1 and WP_087587129.1 | -
Fatty acid biosynthesis (n-C20:0) | 3 H+ + Malonyl-[acyl-carrier protein] + 2 Nicotinamide adenine dinucleotide phosphate - reduced + Octadecanoyl-ACP (n-C18:0ACP) -> Acyl carrier protein + CO2 + H2O + 2 Nicotinamide adenine dinucleotide phosphate + Eicosanoyl-ACP (n-C20:0) | cytosol | - | - | -
B-ketoacyl synthetase (octadecanoate) | Acetyl-CoA + 23 H+ + 8 Malonyl-CoA + 16 Nicotinamide adenine dinucleotide phosphate - reduced -> 8 CO2 + 9 Coenzyme A + 7 H2O + 16 Nicotinamide adenine dinucleotide phosphate + Octadecanoate (n-C18:0) | cytosol | 2.3.1.41 | WP_048647298.1 and WP_048647645.1 | -
B-ketoacyl synthetase (n-C18:1) | Acetyl-CoA + 22 H+ + 8 Malonyl-CoA + 15 Nicotinamide adenine dinucleotide phosphate - reduced -> 8 CO2 + 9 Coenzyme A + 7 H2O + 15 Nicotinamide adenine dinucleotide phosphate + Octadecenoate (n-C18:1) | cytosol | - | WP_048647298.1 and WP_048647645.1 | -
B-ketoacyl synthetase (n-C16:1) | Acetyl-CoA + 19 H+ + 7 Malonyl-CoA + 13 Nicotinamide adenine dinucleotide phosphate - reduced -> 7 CO2 + 8 Coenzyme A + 6 H2O + Hexadecenoate (n-C16:1) + 13 Nicotinamide adenine dinucleotide phosphate | cytosol | - | WP_048647298.1 and WP_048647645.1 | -
KAS HP2 | 2 H+ + Malonyl-[acyl-carrier protein] + Nicotinamide adenine dinucleotide phosphate - reduced + Palmitoyl-ACP (n-C16:0ACP) -> (R)-3-Hydroxyoctadecanoyl-[acyl-carrier protein] + Acyl carrier protein + CO2 + Nicotinamide adenine dinucleotide phosphate | cytosol | - | WP_048645870.1 and WP_048646023.1 and WP_048646268.1 and WP_087587129.1 | -

Genes: WP_048645870.1, WP_048646023.1, WP_048646268.1, WP_087587129.1, WP_048647298.1, WP_048647645.1

Subsystem: Fatty acid synthesis